Organism: Amphiprion percula. Proteins placed by automatic annotation (unreviewed entries).

Sub-pathway: betaine aldehyde from choline (cytochrome c reductase route)
Step 1 of 1: choline dehydrogenase (EC 1.1.99.1). Genes: ENSAPEG00000012960.1 (A0A3P8T383)
  choline + A = betaine aldehyde + AH2 [RHEA:17433]

Pathway: betaine biosynthesis via choline pathway (amine and polyamine biosynthesis) in Amphiprion percula.
